# Burkholderia vietnamiensis LMG 10929

Carbohydrate-active enzymes of this genome, by CAZy family (locus or protein name [GenBank protein]).
Taxonomy ID: 1449978
Lineage: cellular organisms; Bacteria; Pseudomonadati; Pseudomonadota; Betaproteobacteria; Burkholderiales; Burkholderiaceae; Burkholderia; Burkholderia cepacia complex; Burkholderia vietnamiensis
Glycoside Hydrolases (GH) in 42 proteins; GlycosylTransferases (GT) in 69 proteins; Carbohydrate Esterases (CE) in 5 proteins; Carbohydrate-Binding Modules (CBM) in 9 proteins

GH2 (1): AK36_4139 [AJY03385.1]
GH3 (2): AK36_2797 [AJY07156.1]; AK36_4153 [AJY04488.1]
GH8 (1): AK36_2592 [AJY05555.1]
GH13 (2): AK36_5296 (TreS) [AJY08365.1]; AK36_5291 (TreY) [AJY08650.1]
GH15 (2): AK36_1557 [AJY07163.1]; AK36_5319 [AJY08806.1]
GH20 (1): AK36_1078 [AJY05126.1]
GH23 (4): AK36_2988 [AJY06135.1]; AK36_3306 [AJY03785.1]; AK36_881 [AJY05775.1]; AK36_2022 [AJY07608.1]
GH23+CBM50+CBM50 (1): AK36_2661 [AJY07979.1]
GH28 (1): AK36_4860 [AJY03121.1]
GH32 (1): AK36_4083 (Inu1) [AJY04800.1]
GH37 (1): AK36_3531 [AJY04881.1]
GH39 (1): AK36_5962 [AJY08814.1]
GH42 (1): AK36_4884 [AJY04844.1]
GH68 (1): AK36_4082 (LsdA) [AJY04877.1]
GH73 (1): AK36_898 (FlgJ) [AJY06289.1]
GH77 (1): AK36_5292 (MalQ) [AJY08671.1]
GH87 (2): AK36_3398 [AJY03806.1]; AK36_4144 [AJY03595.1]
GH102 (1): AK36_297 [AJY06953.1]
GH103 (1): AK36_2881 (MltB) [AJY05448.1]
GH163 (1): AK36_5112 [AJY08453.1]
GH171 (1): AK36_5731 [AJY08186.1]
GH176 (1): AK36_3447 [AJY03425.1]
GHnc (7): AK36_3555 [AJY03955.1]; AK36_693 [AJY07412.1]; AK36_5268 [AJY08242.1]; AK36_2602 [AJY06626.1]; AK36_6170 [AJY03005.1]; AK36_553 (RlpA) [AJY06194.1]; AK36_1997 [AJY05047.1]
GHnc+GH13 (1): AK36_5297 [AJY08696.1]
GT2 (19): AK36_5189 [AJY08248.1]; AK36_2587 (BcsA) [AJY06465.1]; AK36_5951 (BcsA) [AJY09071.1]; AK36_5111 [AJY08703.1]; AK36_5109 [AJY08884.1]; AK36_3043 (fragment) [AJY07460.1]; AK36_3052 [AJY05083.1]; AK36_5194 [AJY08504.1]; AK36_5436 [AJY08789.1]; AK36_4492 [AJY04093.1]; AK36_4256 (PgaC) [AJY03852.1]; AK36_1141 [AJY06419.1]; AK36_1571 [AJY05688.1]; AK36_4989 [AJY03412.1]; AK36_5966 [AJY08245.1]; AK36_2057 [AJY06711.1]; AK36_3036 [AJY05805.1]; AK36_1572 [AJY05234.1]; AK36_5918 [AJY08070.1]
GT4 (18): AK36_4131 [AJY04601.1]; AK36_4489 [AJY04196.1]; AK36_5191 [AJY08692.1]; AK36_5198 [AJY08395.1]; AK36_5968 [AJY08240.1]; AK36_591 [AJY06265.1]; AK36_2005 [AJY06252.1]; AK36_3037 [AJY06041.1]; AK36_5526 [AJY08057.1]; AK36_2768 [AJY05207.1]; AK36_4488 [AJY04730.1]; AK36_4141 [AJY03559.1]; AK36_5965 [AJY08503.1]; AK36_5110 [AJY08311.1]; AK36_4151 [AJY04931.1]; AK36_1611 [AJY06286.1]; AK36_5959 [AJY08835.1]; AK36_3050 [AJY07828.1]
GT4+GT4 (1): AK36_4360 [AJY04565.1]
GT9 (7): AK36_5190 [AJY08236.1]; AK36_1568 [AJY05106.1]; AK36_3033 (WaaC) [AJY07432.1]; AK36_1569 [AJY07204.1]; AK36_5187 [AJY08215.1]; AK36_2953 (WaaC) [AJY06574.1]; AK36_1275 (WaaF) [AJY06657.1]
GT19 (1): AK36_1892 (LpxB) [AJY05065.1]
GT20 (3): AK36_2770 (OtsA) [AJY07856.1]; AK36_1511 (OtsA) [AJY05338.1]; AK36_3877 (OtsA) [AJY04388.1]
GT21 (2): AK36_2758 [AJY05916.1]; AK36_4187 [AJY04665.1]
GT25 (1): AK36_5681 [AJY08816.1]
GT28 (1): AK36_270 (MurG) [AJY05715.1]
GT30 (1): AK36_3031 [AJY07399.1]
GT41 (3): AK36_603 [AJY07928.1]; AK36_602 [AJY06117.1]; AK36_601 [AJY06918.1]
GT51 (6): AK36_3805 (PbpC) [AJY03821.1]; AK36_4027 [AJY04996.1]; AK36_3247 [AJY03892.1]; AK36_217 (MtgA) [AJY06532.1]; AK36_1931 [AJY07447.1]; AK36_448 [AJY06257.1]
GT83 (1): AK36_2060 [AJY05666.1]
GT119 (2): AK36_273 (FtsW) [AJY07195.1]; AK36_803 (MrdB) [AJY05273.1]
GT121 (1): AK36_1570 [AJY05264.1]
GTnc (2): AK36_5113 [AJY08108.1]; AK36_4491 [AJY04816.1]
CE4 (2): AK36_1916 [AJY07566.1]; AK36_1132 [AJY05887.1]
CE4+GH153 (1): AK36_4255 (PgaB) [AJY03392.1]
CE9 (1): AK36_1074 (NagA) [AJY05862.1]
CE11 (1): AK36_263 (LpxC) [AJY07559.1]
CBM48+GH13 (3): AK36_5295 (GlgB) [AJY08515.1]; AK36_5293 (TreZ) [AJY08400.1]; AK36_5294 (GlgX) [AJY08516.1]
CBM50 (5): AK36_2010 [AJY06461.1]; AK36_2096 [AJY06489.1]; AK36_2631 [AJY05691.1]; AK36_4422 [AJY04548.1]; AK36_3767 [AJY04208.1]